# Pentose phosphate pathway - Ferroplasma acidiphilum
KEGG pathway fai00030
Organism: Ferroplasma acidiphilum (Prokaryotes > Archaea > Thermoplasmatota > Ferroplasma)
Derived from the reference map by orthology, which does not show that the pathway is active here.
Class: Metabolism > Carbohydrate metabolism

[Pentose phosphate pathway, non-oxidative phase, fructose-6P => ribose-5P (module M00007, complete in this genome)]
1. D-Fructose 6-phosphate + D-Glyceraldehyde 3-phosphate <=> D-Erythrose 4-phosphate + D-Xylulose 5-phosphate (R01067, EC 2.2.1.1). Catalysed by transketolase: FAD_1476, FAD_1477.
2. D-Erythrose 4-phosphate + D-Fructose 6-phosphate <=> Sedoheptulose 7-phosphate + D-Glyceraldehyde 3-phosphate. Sedoheptulose 7-phosphate + D-Glyceraldehyde 3-phosphate <=> D-Erythrose 4-phosphate + D-Fructose 6-phosphate (R08575, EC 2.2.1.2). Catalysed by transaldolase: FAD_1201, FAD_1475.
3. Sedoheptulose 7-phosphate + D-Glyceraldehyde 3-phosphate <=> D-Ribose 5-phosphate + D-Xylulose 5-phosphate (R01641, EC 2.2.1.1). Catalysed by transketolase: FAD_1476, FAD_1477.
4. D-Xylulose 5-phosphate <=> D-Ribulose 5-phosphate. D-Ribulose 5-phosphate <=> D-Xylulose 5-phosphate (R01529, EC 5.1.3.1). Catalysed by ribulose-phosphate 3-epimerase: FAD_0295.
5. D-Ribulose 5-phosphate <=> D-Ribose 5-phosphate. D-Ribose 5-phosphate <=> D-Ribulose 5-phosphate (R01056, EC 5.3.1.6). Catalysed by ribose 5-phosphate isomerase A: FAD_1733.

[Pentose phosphate pathway (Pentose phosphate cycle) (module M00004, partly present)]
1. beta-D-Glucose 6-phosphate => D-Glucono-1,5-lactone 6-phosphate. Reaction R02736 or R10907. No gene is listed for this step.
2. D-Glucono-1,5-lactone 6-phosphate => 6-Phospho-D-gluconate. Reaction R02035. No gene is listed for this step.
3. 6-Phospho-D-gluconate => D-Ribulose 5-phosphate. Reaction R01528 or R10221. No gene is listed for this step.
4. D-Ribulose 5-phosphate <=> D-Xylulose 5-phosphate. Reaction R01529 (FAD_0295), as in step 4 of module M00007.
5. From the product of step 3: D-Ribulose 5-phosphate <=> D-Ribose 5-phosphate. Reaction R01056 (FAD_1733), as in step 5 of module M00007.
6. D-Ribose 5-phosphate + D-Xylulose 5-phosphate <=> Sedoheptulose 7-phosphate + D-Glyceraldehyde 3-phosphate. Reaction R01641 (FAD_1476, FAD_1477), as in step 3 of module M00007.
7. Sedoheptulose 7-phosphate + D-Glyceraldehyde 3-phosphate <=> D-Erythrose 4-phosphate + D-Fructose 6-phosphate. Reaction R08575 (FAD_1201, FAD_1475), as in step 2 of module M00007.
8. D-Erythrose 4-phosphate + D-Xylulose 5-phosphate <=> D-Fructose 6-phosphate + D-Glyceraldehyde 3-phosphate. Reaction R01067 (FAD_1476, FAD_1477), as in step 1 of module M00007.
9. D-Fructose 6-phosphate <=> alpha-D-Glucose 6-phosphate. alpha-D-Glucose 6-phosphate <=> D-Fructose 6-phosphate (R13199, EC 5.3.1.9). Catalysed by glucose/mannose-6-phosphate isomerase: FAD_0562.
10. alpha-D-Glucose 6-phosphate <=> beta-D-Glucose 6-phosphate (R02739, EC 5.3.1.9). Catalysed by glucose/mannose-6-phosphate isomerase: FAD_0562.

[Further reactions]
D-Fructose 1,6-bisphosphate <=> D-Glyceraldehyde 3-phosphate. D-Fructose 1,6-bisphosphate <=> Glycerone phosphate + D-Glyceraldehyde 3-phosphate (R01068, EC 4.1.2.13). Catalysed by fructose 1,6-bisphosphate aldolase/phosphatase: FAD_0332.
2-Dehydro-3-deoxy-6-phospho-D-gluconate <=> D-Glyceraldehyde 3-phosphate + Pyruvate (R05605, EC 4.1.2.55). Catalysed by 2-dehydro-3-deoxy-phosphogluconate/2-dehydro-3-deoxy-6-phosphogalactonate aldolase: FAD_0700.
D-Ribose 5-phosphate <=> 5-Phospho-alpha-D-ribose 1-diphosphate. ATP + D-Ribose 5-phosphate <=> AMP + 5-Phospho-alpha-D-ribose 1-diphosphate (R01049, EC 2.7.6.1). Catalysed by ribose-phosphate pyrophosphokinase: FAD_0008.
D-Gluconic acid => 2-Dehydro-3-deoxy-D-gluconate. D-Gluconic acid <=> 2-Dehydro-3-deoxy-D-gluconate + H2O (R01538, EC 4.2.1.140). Catalysed by gluconate/galactonate dehydratase: FAD_1816.
2-Dehydro-3-deoxy-D-gluconate <=> D-Glyceraldehyde + Pyruvate (R08570, EC 4.1.2.55). Catalysed by 2-dehydro-3-deoxy-phosphogluconate/2-dehydro-3-deoxy-6-phosphogalactonate aldolase: FAD_0700.
D-Fructose 1,6-bisphosphate => D-Fructose 6-phosphate. D-Fructose 1,6-bisphosphate + H2O <=> D-Fructose 6-phosphate + Orthophosphate (R00762, EC 3.1.3.11). Catalysed by fructose 1,6-bisphosphate aldolase/phosphatase: FAD_0332.
alpha-D-Glucose 6-phosphate <=> beta-D-Fructose 6-phosphate (R02740, EC 5.3.1.9). Catalysed by glucose/mannose-6-phosphate isomerase: FAD_0562.
D-Glycerate => 2-Phospho-D-glycerate. D-Glycerate + ATP <=> 2-Phospho-D-glycerate + ADP (R08572, EC 2.7.1.165). Catalysed by glycerate 2-kinase: FAD_0831.
D-Ribose <=> D-Ribose 5-phosphate. ATP + D-Ribose <=> ADP + D-Ribose 5-phosphate (R01051, EC 2.7.1.15). Catalysed by ribokinase: FAD_1861.
alpha-D-Ribose 1-phosphate <=> D-Ribose 5-phosphate (R01057, EC 5.4.2.2). Catalysed by phosphomannomutase / phosphoglucomutase: FAD_0602.
beta-D-Glucose <=> D-Glucono-1,5-lactone. beta-D-Glucose + NAD+ <=> D-Glucono-1,5-lactone + NADH + H+ (R01520, EC 1.1.1.47). Catalysed by glucose 1-dehydrogenase: FAD_0737.
beta-D-Glucose <=> D-Glucono-1,5-lactone. beta-D-Glucose + NADP+ <=> D-Glucono-1,5-lactone + NADPH + H+ (R01521, EC 1.1.1.47). Catalysed by glucose 1-dehydrogenase: FAD_0737.
Deoxyribose <=> 2-Deoxy-D-ribose 5-phosphate. 2-Deoxy-D-ribose 5-phosphate + ADP <=> Deoxyribose + ATP (R02750, EC 2.7.1.15). Catalysed by ribokinase: FAD_1861.
D-Glucose => D-Glucono-1,5-lactone. D-Glucose + NADP+ <=> D-Glucono-1,5-lactone + NADPH + H+ (R07147, EC 1.1.1.359, 1.1.1.360). Catalysed by glucose/galactose 1-dehydrogenase (NADP+): FAD_1215; aldose 1-dehydrogenase [NAD(P)+]: FAD_1034.

[Modules complete in this genome]
PRPP biosynthesis, ribose-5P => PRPP (M00005)
Pentose phosphate pathway, non-oxidative phase, fructose-6P => ribose-5P (M00007)
